Chondroitin sulfate biosynthesis in Triplophysa tibetana

Class: Glycan metabolism. Proteins placed by automatic annotation (unreviewed entries).

Member: protein xylosyltransferase (EC 2.4.2.26). Genes: E1301_Tti009861 (A0A5A9N5J2), E1301_Tti004566 (A0A5A9N748)
  L-seryl-[protein] + UDP-alpha-D-xylose = 3-O-(beta-D-xylosyl)-L-seryl-[protein] + UDP + H(+) [RHEA:50192]
